Organism: Gouania willdenowi. Proteins placed by automatic annotation (unreviewed entries).

Sub-pathway: L-alanine and anthranilate from L-kynurenine
Step 1 of 1: kynureninase (EC 3.7.1.3). Genes: kynu (A0A8C5H9G9)
  L-kynurenine + H2O = anthranilate + L-alanine + H(+) [RHEA:16813]
  3-hydroxy-L-kynurenine + H2O = 3-hydroxyanthranilate + L-alanine + H(+) [RHEA:25143]
Step 1 of 1: kynureninase (EC 3.7.1.3). Genes: kynu (A0A8C5H7M6)
  3-hydroxy-L-kynurenine + H2O = 3-hydroxyanthranilate + L-alanine + H(+) [RHEA:25143]
  L-kynurenine + H2O = anthranilate + L-alanine + H(+) [RHEA:16813]

Sub-pathway: kynurenate from L-kynurenine
Step 1 of 2: kynurenine--oxoglutarate transaminase (EC 2.6.1.7); cysteine-S-conjugate beta-lyase (EC 4.4.1.13); kynurenine--glyoxylate transaminase (EC 2.6.1.63). Genes: kyat3 (A0A8C5EBQ1)
  L-kynurenine + 2-oxoglutarate = kynurenate + L-glutamate + H2O [RHEA:65560]
  an S-substituted L-cysteine + H2O = a thiol + pyruvate + NH4(+) [RHEA:18121]
  L-kynurenine + glyoxylate = kynurenate + glycine + H2O [RHEA:65896]
  3-hydroxy-L-kynurenine + glyoxylate = xanthurenate + glycine + H2O [RHEA:65900]

Pathway: L-kynurenine degradation (amino-acid degradation) in Gouania willdenowi.
